KBase model GCF_001022135.1: Nitrogen metabolism
Organism: Phytobacter ursingii
6 reactions and 9 genes.
The model file names no subsystems; reactions are grouped by the subsystem or pathway that their identifiers have in BiGG, VMH, KEGG or MetaCyc, so a group may be only a fragment of its pathway.

1. ammonium-hydroxide:NADP+ oxidoreductase (rxn00568_c0), EC 1.6.6.-, 1.7.1.15, 1.7.1.4
   3 NADH + 5 H+ + Nitrite → 2 H2O + 3 NAD + NH3  (cytosol)
   Genes: AB182_RS27520 and AB182_RS13400 and AB182_RS27515 and AB182_RS13395

2. carbonate hydro-lyase (carbon-dioxide-forming) (rxn00102_c0), EC 4.2.1.1
   H+ + H2CO3 ⇌ H2O + CO2  (cytosol)
   Genes: AB182_RS21065

3. nitric oxide, NAD(P)H2:oxygen oxidoreductase (rxn03990_c0), EC 1.14.12.17
   NADH + 2 O2 + 2 NO ⇌ NAD + H+ + 2 Nitrate  (cytosol)
   Genes: AB182_RS05765

4. nitric oxide, NADPH2:oxygen oxidoreductase (rxn03991_c0), EC 1.14.12.17
   NADPH + 2 O2 + 2 NO ⇌ NADP + H+ + 2 Nitrate  (cytosol)
   Genes: AB182_RS05765

5. reduced ferredoxin:dinitrogen oxidoreductase (ATP-hydrolysing) (rxn06874_c0), EC 1.18.6.1
   16 H2O + 16 ATP + N2 + 8 Reducedferredoxin ⇌ 16 ADP + 16 Phosphate + 2 NH3 + 6 H+ + 8 Oxidizedferredoxin + H2  (cytosol)
   Genes: AB182_RS11885 or AB182_RS11880 or AB182_RS11890

6. Nitrite reductase (NAD(P)H) (rxn00569_c0), EC 1.7.1.4
   3 NADPH + 5 H+ + Nitrite → 2 H2O + 3 NADP + NH3  (cytosol)
   Genes: (AB182_RS27520 and AB182_RS13400) or AB182_RS27515

Genes: AB182_RS27520, AB182_RS13400, AB182_RS27515, AB182_RS13395, AB182_RS21065, AB182_RS05765, AB182_RS11885, AB182_RS11880, AB182_RS11890